Organism: Photobacterium lutimaris. Proteins placed by automatic annotation (unreviewed entries).

Sub-pathway: chorismate from D-erythrose 4-phosphate and phosphoenolpyruvate
Step 1 of 7: 3-deoxy-7-phosphoheptulonate synthase (EC 2.5.1.54). Genes: C9I99_26185 (A0A2T3IJ86), C9I99_10540 (A0A2T3J0E0), C9I99_02950 (A0A2T3J3V6)
  D-erythrose 4-phosphate + phosphoenolpyruvate + H2O = 7-phospho-2-dehydro-3-deoxy-D-arabino-heptonate + phosphate [RHEA:14717]
Step 2 of 7: 3-dehydroquinate synthase (EC 4.2.3.4). Genes: aroB (C9I99_15635, A0A2T3IX16)
  7-phospho-2-dehydro-3-deoxy-D-arabino-heptonate = 3-dehydroquinate + phosphate [RHEA:21968]
Step 3 of 7: 3-dehydroquinate dehydratase (EC 4.2.1.10). Genes: aroQ (C9I99_22025, A0A2T3ISD7)
  3-dehydroquinate = 3-dehydroshikimate + H2O [RHEA:21096]
Step 4 of 7: shikimate dehydrogenase (NADP(+)) (EC 1.1.1.25). Genes: aroE (C9I99_24625, A0A2T3IMG5)
  shikimate + NADP(+) = 3-dehydroshikimate + NADPH + H(+) [RHEA:17737]
Step 5 of 7: shikimate kinase (EC 2.7.1.71). Genes: aroK (C9I99_15630, A0A2T3IX11)
  shikimate + ATP = 3-phosphoshikimate + ADP + H(+) [RHEA:13121]
Step 6 of 7: 3-phosphoshikimate 1-carboxyvinyltransferase (EC 2.5.1.19). Genes: aroA (C9I99_13995, A0A2T3IXN5)
  3-phosphoshikimate + phosphoenolpyruvate = 5-O-(1-carboxyvinyl)-3-phosphoshikimate + phosphate [RHEA:21256]
Step 7 of 7: chorismate synthase (EC 4.2.3.5). Genes: aroC (C9I99_26010, A0A2T3IJQ0)
  5-O-(1-carboxyvinyl)-3-phosphoshikimate = chorismate + phosphate [RHEA:21020]

Pathway: chorismate biosynthesis (metabolic intermediate biosynthesis) in Photobacterium lutimaris.
